Pathway: Cyanoamino acid metabolism - Yoonia vestfoldensis
KEGG pathway lvs00460
Organism: Yoonia vestfoldensis (Prokaryotes > Bacteria > Alphaproteobacteria > Yoonia)
Derived from the reference map by orthology, which does not show that the pathway is active here.
Class: Metabolism > Metabolism of other amino acids

[Reactions]
- 3-Cyano-L-alanine => gamma-Glutamyl-beta-cyanoalanine. 3-Cyano-L-alanine + L-Glutamate <=> gamma-Glutamyl-beta-cyanoalanine + H2O (R03970, EC 2.3.2.2). Catalysed by gamma-glutamyltranspeptidase / glutathione hydrolase: ywrD (LOKVESSMR4R_00299).
- 3-Aminopropiononitrile => gamma-Glutamyl-beta-aminopropiononitrile. 3-Aminopropiononitrile + L-Glutamate <=> gamma-Glutamyl-beta-aminopropiononitrile + H2O (R03971, EC 2.3.2.2). Catalysed by gamma-glutamyltranspeptidase / glutathione hydrolase: ywrD.
- Dhurrin => (S)-4-Hydroxymandelonitrile. Dhurrin + H2O <=> (S)-4-Hydroxymandelonitrile + beta-D-Glucose (R10035, EC 3.2.1.21). Catalysed by beta-glucosidase: bglA (LOKVESSMR4R_01296).
- Glycine <=> L-Serine. 5,10-Methylenetetrahydrofolate + Glycine + H2O <=> Tetrahydrofolate + L-Serine (R00945, EC 2.1.2.1). Catalysed by glycine hydroxymethyltransferase: glyA2 (LOKVESSMR4R_00493), glyA2 (LOKVESSMR4R_01092).
- Prunasin => Mandelonitrile. Prunasin + H2O <=> Mandelonitrile + D-Glucose (R02558, EC 3.2.1.21). Catalysed by beta-glucosidase: bglA.
- Amygdalin => Prunasin. Prunasin + D-Glucose <=> Amygdalin + H2O (R02985, EC 3.2.1.21). Catalysed by beta-glucosidase: bglA.
- Lotaustralin => (2R)-2-Hydroxy-2-methylbutanenitrile. Lotaustralin + H2O <=> (2R)-2-Hydroxy-2-methylbutanenitrile + beta-D-Glucose (R10039, EC 3.2.1.21). Catalysed by beta-glucosidase: bglA.
- Linamarin => Acetone cyanohydrin. Linamarin + H2O <=> Acetone cyanohydrin + beta-D-Glucose (R10040, EC 3.2.1.21). Catalysed by beta-glucosidase: bglA.
